Organism: Oryza alta
Source: MapMan bin assignment (PLAZA 5.0)

Genes assigned to this bin (1):
- GWHGAZTO065070

MapMan bin: Carbohydrate metabolism > oligosaccharide metabolism > stachyose synthase
Identifier: 3.4.3
Parent bin: Carbohydrate metabolism > oligosaccharide metabolism
